Organism: Panicum virgatum
Source: SwitchgrassCyc enzyme list, placed on PMN pathways by enzyme name (computationally predicted pathway/genome database)

Reaction steps:
1. UDP-α-D-glucose + cyanidin-3-O-β-D-glucoside => cyanidin 3-O-sophoroside + UDP (EC 2.4.1)
   enzyme: anthocyanidin 3-O-glucoside 2''-O-glucosyltransferase, encoded by Pavir.8KG352604
2. UDP-α-D-glucose + pelargonidin-3-O-β-D-glucoside => pelargonidin 3-O-sophoroside + UDP + H+ (EC 2.4.1.-)
   enzyme: anthocyanidin 3-O-glucoside 2''-O-glucosyltransferase, encoded by Pavir.8KG352604
3. UDP-α-D-glucose + delphinidin-3-O-β-D-glucoside => delphinidin 3-O-sophoroside + UDP (EC 2.4.1.-)
   enzyme: anthocyanidin 3-O-glucoside 2''-O-glucosyltransferase, encoded by Pavir.8KG352604

Genes (1): Pavir.8KG352604

This is the pathway anthocyanidin sophoroside metabolism

Identifier: PWY-5286
Pathway class: Anthocyanin Biosynthesis; Metabolic Clusters
Linked pathways: delphinidin-3-O-β-D-glucoside -> anthocyanin biosynthesis (delphinidin 3-O-glucoside)
Expected taxonomic range: Magnoliopsida
Expected taxonomic range: Magnoliopsida
References: PMID 11557083, 15577190, 1367882, 7763602, 16045946, 7492373, 8722091, 12031427, 15842621, 11308352, 10227139, 11515552, 11421075, 14581624

Summary (from the reference record of this pathway):
General background: Diverse structures of anthocyanins significantly contribute to flower color, an important floricultural trait in ornamental plants. The 3-O-glucosylated anthocyanins represent the first stable molecules which are further decorated through glycosylation, acylation and methylation involved in fine adjustment and color variation and stabilization. Antocyanidins often occur as sophoroside, i.e. a diglucoside that consists of glucose attached to the 2''-O-position of the 3-O-glucose moiety of anthocyanidins. Such sophoroside, frequently acylated and methylated, are widely found in such plant families as Lamiacea [PMID 11557083], Convolvulaceae [PMID 15577190] [PMID 1367882] [PMID 7763602] [PMID 7492373] [PMID 16045946] and Ranunculacea [PMID 8722091] [PMID 12031427]. The anthocyanidin that confers the bright blue color to Ipomoea nil (a member of the Convolvulacea) is a sophoroside that forms a complex with several caffeoyl residues, known as Heavenly Blue Antocyanin (HBA). Reddish-brown flowers of dusky mutants of Ipomoea nil contain Wedding Bells Anthocyanin (WBA) representing the most favorite flower hue for Japanese floriculturists [PMID 15842621]. Anthocyanidin sophoroside and their derivatives have been demonstrated to exhibit a strong inhibition of maltase when subjected to an α-glucosidase (AGH) inhibitory assay. Acylation of the anthocyanidin sophoroside increased the inhibitory action substantially [PMID 11308352]. Acylation as a promoting agent has also been shown for the antimutagenicity effect against Salmonella typhimurium TA 98 caused by anthocyanidin sophoroside [PMID 10227139] [PMID 11515552]. Although anthocyanidin sophoroside and derivatives are induced by UV-B (290-320 nm) and act as protectants UV-A irradiation (320-400 nm) produces a down regulation of those anthocyanins implying complex interactions between UVA and UVB responses that remain to be addressed [PMID 11421075]. About the pathway: The crucial step in the formation of anthocyanidin sophoroside as precursors for HBA and WBA in Ipomoea is catalyzed by the anthocyanidin 3-O-glucoside 2-O''-glucosyltransferase (3GGT). The enzyme adds glucose to anthocyanidin 3-glucosides at the 2''-O-position of the glucose moiety forming the corresponding sophorosides. Although the enzyme accepts all three major anthocyanidin 3-O-glucoside, anthocyanidin 3,5-diglucoside are not suitable substrates for the 3GGT [PMID 15842621]. The reddish-brown hue of the flowers (WBA) in mutants of Ipomoea is based on pelargonidin- based anthocyanins whereas the blue flower color (HBA) in this plant has been synthesized from cyanidin-based anthocyanins. It has been found that all the mutants are deficient in a gene that encodes flavonoid 3'-hydroxylase (compare leucopelargonidin and leucocyanidin biosynthesis), involved in the earlier steps towards the biosynthesis of anthocyanins [PMID 14581624].
